16S rRNA modification in Thermoplasmatales archaeon B DKE

Genome GCA_016806715.1 (Thermoplasmatota); 6 of 16 orthologous groups present.

- RsmA, 16S rRNA A1518 and A1519 N6-dimethyltransferase RsmA/KsgA/DIM1 (COG0030; EC 2.1.1.182): Thermo_01222 (QRF75716.1, 246 aa)
- RsmD, 16S rRNA G966 N2-methylase RsmD (COG0742; EC 2.1.1.171): Thermo_01660 (QRF76143.1, 323 aa)
- Nop10, rRNA maturation protein Nop10 (COG2260): Thermo_01536 (QRF76025.1, 62 aa)
- Tsr3, rRNA processing protein Tsr3, pseudoU aminocarboxypropyltransferase (COG2042; EC 2.5.1.-): Thermo_01131 (QRF75625.1, 169 aa)
- GAR1, rRNA processing protein Gar1 (COG3277): Thermo_01887 (QRF76366.1, 85 aa)
- RlmE, 16S rRNA U1369 methylase RlmE/FtsJ (COG0293): Thermo_01450 (QRF75941.1, 199 aa)
Not found in this genome: RsmB (COG0144), RsmC (COG2813), RsmE (COG1385), RsmG (COG0357), RmsH (COG0275), RsmI (COG0313), RimM (COG0806), RsuA (COG1187), IMP4 (COG2136), YbeY (COG0319)
